One subsystem of EMBL GEMs Caldisalinibacter kiritimatiensis L21 TH D2, a genome-scale metabolic model of Caldisalinibacter kiritimatiensis L21 TH D2: 5 reactions and 4 genes.
The model file names no subsystems; reactions are grouped by the subsystem or pathway that their identifiers have in BiGG, VMH, KEGG or MetaCyc, so a group may be only a fragment of its pathway.

1. DCMP deaminase, EC 3.5.4.12
   DCMP + H+ + H2O ⇌ DUMP + Ammonium  (cytosol)
   Genes: WP_081627882.1

2. DCTP deaminase, EC 3.5.4.13
   CTP + H+ + H2O → Ammonium + UTP  (cytosol)
   Genes: WP_006313830.1

3. Pyrimidine-nucleoside phosphorylase (cytosine), EC 2.4.2.2
   Cytosine + Alpha-D-Ribose 1-phosphate → Cytidine + Phosphate  (cytosol)
   Genes: WP_006315629.1

4. ITP:cytidine 5'-phosphotransferase, EC 2.7.1.48
   Cytidine + ITP → CMP + H+ + IDP  (cytosol)
   Genes: WP_052002683.1

5. Uridine kinase (ITP:Uridine), EC 2.7.1.48
   ITP + Uridine → H+ + IDP + UMP  (cytosol)
   Genes: WP_052002683.1

Genes: WP_081627882.1, WP_006313830.1, WP_052002683.1, WP_006315629.1

Subsystem: Pyrimidine metabolism